Pentose and glucuronate interconversion in Velazquezella soli

Class: Carbohydrate metabolism. Proteins placed by automatic annotation (unreviewed entries).

Member: mannonate dehydratase (EC 4.2.1.8). Genes: uxuA (F4695_001543, A0A7X0JKE0), uxuA (F4695_004472, A0A7X0JNV4), F4695_004465 (A0A7X0MW70)
  D-mannonate = 2-dehydro-3-deoxy-D-gluconate + H2O [RHEA:20097]
